Tyrosine metabolism - Salvelinus fontinalis (brook trout)
KEGG pathway sfon00350
Organism: Salvelinus fontinalis (brook trout) (Eukaryotes > Animals > Fishes > other Teleostei)
Projected from a reference pathway through KEGG orthologs, so not all of it need apply to this organism.
Class: Metabolism > Amino acid metabolism

[Tyrosine degradation, tyrosine => homogentisate (module M00044, complete in this genome)]
1. L-Tyrosine => 3-(4-Hydroxyphenyl)pyruvate. L-Tyrosine + 2-Oxoglutarate <=> 3-(4-Hydroxyphenyl)pyruvate + L-Glutamate (R00734, EC 2.6.1.1, 2.6.1.5). Catalysed by tyrosine aminotransferase: 129862576, tat (129867153); aspartate aminotransferase, cytoplasmic: got1l1 (129826313), 129828735, 129844117, 129851332, 129859794; aspartate aminotransferase, mitochondrial: 129834498, 129854215, got2a (129862493), 129867080. Alternatively: L-Tyrosine + H2O + Oxygen <=> 3-(4-Hydroxyphenyl)pyruvate + Ammonia + Hydrogen peroxide (R00729, EC 1.4.3.2). Catalysed by L-amino-acid oxidase: 129821697, 129831596, 129862735.
2. 3-(4-Hydroxyphenyl)pyruvate => Homogentisate. 3-(4-Hydroxyphenyl)pyruvate + Oxygen <=> Homogentisate + CO2 (R02521, EC 1.13.11.27). Catalysed by 4-hydroxyphenylpyruvate dioxygenase: 129826205, 129853350, hpda (129867997).
3. Homogentisate => 4-Maleylacetoacetate. Homogentisate + Oxygen <=> 4-Maleylacetoacetate (R02519, EC 1.13.11.5). Catalysed by homogentisate 1,2-dioxygenase: hgd (129859000).
4. 4-Maleylacetoacetate <=> 4-Fumarylacetoacetate (R03181, EC 5.2.1.2). Catalysed by maleylacetoacetate isomerase: gstz1 (129811682).
5. 4-Fumarylacetoacetate => Acetoacetate + Fumarate. Acetoacetate + Fumarate <=> 4-Fumarylacetoacetate + H2O (R01364, EC 3.7.1.2). Catalysed by fumarylacetoacetase: 129854029, 129854033.

[Catecholamine biosynthesis, tyrosine => dopamine => noradrenaline => adrenaline (module M00042, complete in this genome)]
1. L-Tyrosine => 3,4-Dihydroxy-L-phenylalanine. L-Tyrosine + Oxygen <=> 3,4-Dihydroxy-L-phenylalanine + H2O (R00731, EC 1.14.18.1). Catalysed by tyrosinase: 129819818, 129830559, 129831720. Alternatively: Tetrahydrobiopterin + L-Tyrosine + Oxygen <=> 3,4-Dihydroxy-L-phenylalanine + Dihydrobiopterin + H2O (R01815, EC 1.14.16.2). Catalysed by tyrosine 3-monooxygenase: th (129862871), th2 (129865015).
2. 3,4-Dihydroxy-L-phenylalanine => Dopamine. 3,4-Dihydroxy-L-phenylalanine <=> Dopamine + CO2 (R02080, EC 4.1.1.28). Catalysed by aromatic-L-amino-acid/L-tryptophan decarboxylase: 129837783, 129857586.
3. Dopamine => L-Noradrenaline. Dopamine + 2 Ascorbate + Oxygen <=> L-Noradrenaline + 2 Monodehydroascorbate + H2O (R02535, EC 1.14.17.1). Catalysed by dopamine beta-monooxygenase: 129810943.
4. L-Noradrenaline => L-Adrenaline. S-Adenosyl-L-methionine + L-Noradrenaline <=> S-Adenosyl-L-homocysteine + L-Adrenaline (R02533, EC 2.1.1.28). Catalysed by phenylethanolamine N-methyltransferase: 129851199.

[Thyroid hormone biosynthesis, tyrosine => triiodothyronine/thyroxine (module M00043, complete in this genome)]
1. L-Tyrosine => 3-Iodo-L-tyrosine. Hydroiodic acid + 3-Iodo-L-tyrosine <=> Iodine + L-Tyrosine (R03539, EC 1.11.1.8). Catalysed by thyroid peroxidase: tpo (129813223), epx (129854819).
2. 3-Iodo-L-tyrosine => 3,5-Diiodo-L-tyrosine. Hydroiodic acid + 3,5-Diiodo-L-tyrosine <=> 3-Iodo-L-tyrosine + Iodine (R03973, EC 1.11.1.8). Catalysed by thyroid peroxidase: tpo, epx.
3. 3,5-Diiodo-L-tyrosine => Triiodothyronine. 3-Iodo-L-tyrosine + 3,5-Diiodo-L-tyrosine + Hydrogen peroxide <=> Triiodothyronine + Dehydroalanine + 2 H2O (R03953, EC 1.11.1.8). Catalysed by thyroid peroxidase: tpo, epx.
4. From the product of step 2: 3,5-Diiodo-L-tyrosine => Thyroxine. 2 3,5-Diiodo-L-tyrosine + Hydrogen peroxide <=> Thyroxine + Dehydroalanine + 2 H2O (R03208, EC 1.11.1.8). Catalysed by thyroid peroxidase: tpo, epx.

[Further reactions]
- 3,4-Dihydroxyphenylacetaldehyde => 3,4-Dihydroxyphenylacetate. 3,4-Dihydroxyphenylacetaldehyde + NAD+ + H2O <=> 3,4-Dihydroxyphenylacetate + NADH + H+ (R03300, EC 1.2.1.5). Catalysed by aldehyde dehydrogenase (NAD(P)+): 129833596, 129833608, aldh3b4 (129853183).
- 3,4-Dihydroxyphenylacetate => Homovanillate. S-Adenosyl-L-methionine + 3,4-Dihydroxyphenylacetate <=> S-Adenosyl-L-homocysteine + Homovanillate (R03304, EC 2.1.1.6). Catalysed by catechol O-methyltransferase: 129815036, tomt (129831713), comta (129861203).
- 3,4-Dihydroxyphenylacetaldehyde => 3,4-Dihydroxyphenylacetate. 3,4-Dihydroxyphenylacetaldehyde + NADP+ + H2O <=> 3,4-Dihydroxyphenylacetate + NADPH + H+ (R03302, EC 1.2.1.5). Catalysed by aldehyde dehydrogenase (NAD(P)+): 129833596, 129833608, aldh3b4.
- L-Dopachrome <=> 5,6-Dihydroxyindole-2-carboxylate (R03673, EC 5.3.3.12). Catalysed by dopachrome tautomerase: 129816681, 129821214, 129821215.
- 5,6-Dihydroxyindole => Indole-5,6-quinone. 2 5,6-Dihydroxyindole + Oxygen <=> 2 Indole-5,6-quinone + 2 H2O (R04884, EC 1.14.18.1). Catalysed by tyrosinase: 129819818, 129830559, 129831720.
- L-Tyrosine => Tyramine. L-Tyrosine <=> Tyramine + CO2 (R00736, EC 4.1.1.28). Catalysed by aromatic-L-amino-acid/L-tryptophan decarboxylase: 129837783, 129857586.
- Tyramine => 4-Hydroxyphenylacetaldehyde. Tyramine + H2O + Oxygen <=> 4-Hydroxyphenylacetaldehyde + Ammonia + Hydrogen peroxide (R02382, EC 1.4.3.21, 1.4.3.4). Catalysed by monoamine oxidase: maoa (129816132), si:ch211-127i16.2 (129818255), 129820871; primary-amine oxidase: 129827775, 129833149.
- 4-Hydroxyphenylacetaldehyde <=> 4-Hydroxyphenylacetate. 4-Hydroxyphenylacetaldehyde + NAD+ + H2O <=> 4-Hydroxyphenylacetate + NADH + H+ (R02695, EC 1.2.1.5). Catalysed by aldehyde dehydrogenase (NAD(P)+): 129833596, 129833608, aldh3b4.
- 3-Fumarylpyruvate => Pyruvate + Fumarate. 3-Fumarylpyruvate + H2O <=> Fumarate + Pyruvate (R01085, EC 3.7.1.5). Catalysed by acylpyruvate hydrolase: fahd1 (129844106).
- Gentisate aldehyde => 2,5-Dihydroxybenzoate. 2,5-Dihydroxybenzoate + Hydrogen peroxide <=> Gentisate aldehyde + Oxygen + H2O (R02657, EC 1.2.3.1). Catalysed by aldehyde oxidase: aox6 (129840253), aox5 (129860073).
- 4-Hydroxyphenylacetaldehyde <=> 4-Hydroxyphenylacetate. 4-Hydroxyphenylacetaldehyde + NADP+ + H2O <=> 4-Hydroxyphenylacetate + NADPH + H+ (R02697, EC 1.2.1.5). Catalysed by aldehyde dehydrogenase (NAD(P)+): 129833596, 129833608, aldh3b4.
- L-Tyrosine => Dopaquinone. 3,4-Dihydroxy-L-phenylalanine + L-Tyrosine + Oxygen <=> Dopaquinone + 3,4-Dihydroxy-L-phenylalanine + H2O (R02078, EC 1.14.18.1). Catalysed by tyrosinase: 129819818, 129830559, 129831720.
- 3-(4-Hydroxyphenyl)pyruvate <=> 2-Hydroxy-3-(4-hydroxyphenyl)propenoate (R03342, EC 5.3.2.1). Catalysed by phenylpyruvate tautomerase: 129827793, 129857939.
- Dopamine => 3,4-Dihydroxyphenylacetaldehyde. Dopamine + H2O + Oxygen <=> 3,4-Dihydroxyphenylacetaldehyde + Ammonia + Hydrogen peroxide (R04300, EC 1.4.3.21, 1.4.3.4). Catalysed by monoamine oxidase: maoa, si:ch211-127i16.2, 129820871; primary-amine oxidase: 129827775, 129833149.
- Dopamine => 3-Methoxytyramine. S-Adenosyl-L-methionine + Dopamine <=> S-Adenosyl-L-homocysteine + 3-Methoxytyramine (R04301, EC 2.1.1.6). Catalysed by catechol O-methyltransferase: 129815036, tomt, comta.
- 3-Methoxytyramine => 3-Methoxy-4-hydroxyphenylacetaldehyde. 3-Methoxytyramine + H2O + Oxygen <=> 3-Methoxy-4-hydroxyphenylacetaldehyde + Hydrogen peroxide + Ammonia (R04890, EC 1.4.3.4). Catalysed by monoamine oxidase: maoa, si:ch211-127i16.2, 129820871.
- 3-Methoxy-4-hydroxyphenylacetaldehyde => Homovanillate. 3-Methoxy-4-hydroxyphenylacetaldehyde + NAD+ + H2O <=> Homovanillate + NADH + H+ (R04888, EC 1.2.1.5). Catalysed by aldehyde dehydrogenase (NAD(P)+): 129833596, 129833608, aldh3b4.
- 3-Methoxy-4-hydroxyphenylacetaldehyde => Homovanillate. 3-Methoxy-4-hydroxyphenylacetaldehyde + NADP+ + H2O <=> Homovanillate + NADPH + H+ (R04889, EC 1.2.1.5). Catalysed by aldehyde dehydrogenase (NAD(P)+): 129833596, 129833608, aldh3b4.
- L-Noradrenaline => 3,4-Dihydroxymandelaldehyde. L-Noradrenaline + H2O + Oxygen <=> 3,4-Dihydroxymandelaldehyde + Ammonia + Hydrogen peroxide (R02532, EC 1.4.3.4). Catalysed by monoamine oxidase: maoa, si:ch211-127i16.2, 129820871.
- 3,4-Dihydroxymandelaldehyde <=> 3,4-Dihydroxymandelate. 3,4-Dihydroxymandelaldehyde + NAD+ + H2O <=> 3,4-Dihydroxymandelate + NADH + H+ (R04882, EC 1.2.1.5). Catalysed by aldehyde dehydrogenase (NAD(P)+): 129833596, 129833608, aldh3b4.
- 3,4-Dihydroxymandelate <=> 3-Methoxy-4-hydroxymandelate. S-Adenosyl-L-methionine + 3,4-Dihydroxymandelate <=> S-Adenosyl-L-homocysteine + 3-Methoxy-4-hydroxymandelate (R04887, EC 2.1.1.6). Catalysed by catechol O-methyltransferase: 129815036, tomt, comta.
- 3,4-Dihydroxymandelaldehyde <=> 3,4-Dihydroxymandelate. 3,4-Dihydroxymandelaldehyde + NADP+ + H2O <=> 3,4-Dihydroxymandelate + NADPH + H+ (R04883, EC 1.2.1.5). Catalysed by aldehyde dehydrogenase (NAD(P)+): 129833596, 129833608, aldh3b4.
- L-Noradrenaline => L-Normetanephrine. S-Adenosyl-L-methionine + L-Noradrenaline <=> S-Adenosyl-L-homocysteine + L-Normetanephrine (R02534, EC 2.1.1.6). Catalysed by catechol O-methyltransferase: 129815036, tomt, comta.
- L-Normetanephrine => 3-Methoxy-4-hydroxyphenylglycolaldehyde. L-Normetanephrine + H2O + Oxygen <=> 3-Methoxy-4-hydroxyphenylglycolaldehyde + Ammonia + Hydrogen peroxide (R04893, EC 1.4.3.4). Catalysed by monoamine oxidase: maoa, si:ch211-127i16.2, 129820871.
- 3-Methoxy-4-hydroxyphenylglycolaldehyde => 3-Methoxy-4-hydroxymandelate. 3-Methoxy-4-hydroxyphenylglycolaldehyde + NAD+ + H2O <=> 3-Methoxy-4-hydroxymandelate + NADH + H+ (R04891, EC 1.2.1.5). Catalysed by aldehyde dehydrogenase (NAD(P)+): 129833596, 129833608, aldh3b4.
- 3-Methoxy-4-hydroxyphenylglycolaldehyde => 3-Methoxy-4-hydroxymandelate. 3-Methoxy-4-hydroxyphenylglycolaldehyde + NADP+ + H2O <=> 3-Methoxy-4-hydroxymandelate + NADPH + H+ (R04892, EC 1.2.1.5). Catalysed by aldehyde dehydrogenase (NAD(P)+): 129833596, 129833608, aldh3b4.
- L-Adrenaline => 3,4-Dihydroxymandelaldehyde. L-Adrenaline + H2O + Oxygen <=> 3,4-Dihydroxymandelaldehyde + Methylamine + Hydrogen peroxide (R02919, EC 1.4.3.4). Catalysed by monoamine oxidase: maoa, si:ch211-127i16.2, 129820871.
- L-Adrenaline => L-Metanephrine. S-Adenosyl-L-methionine + L-Adrenaline <=> S-Adenosyl-L-homocysteine + L-Metanephrine (R02920, EC 2.1.1.6). Catalysed by catechol O-methyltransferase: 129815036, tomt, comta.
- L-Metanephrine => 3-Methoxy-4-hydroxyphenylglycolaldehyde. L-Metanephrine + H2O + Oxygen <=> 3-Methoxy-4-hydroxyphenylglycolaldehyde + Hydrogen peroxide + Methylamine (R04894, EC 1.4.3.4). Catalysed by monoamine oxidase: maoa, si:ch211-127i16.2, 129820871.
- 3,4-Dihydroxyphenylethyleneglycol <=> 3,4-Dihydroxymandelaldehyde. 3,4-Dihydroxyphenylethyleneglycol + NAD+ <=> 3,4-Dihydroxymandelaldehyde + NADH + H+ (R04880, EC 1.1.1.1). Catalysed by S-(hydroxymethyl)glutathione dehydrogenase / alcohol dehydrogenase: 129811797, 129858274.
- 3,4-Dihydroxyphenylethyleneglycol => 3-Methoxy-4-hydroxyphenylethyleneglycol. S-Adenosyl-L-methionine + 3,4-Dihydroxyphenylethyleneglycol <=> S-Adenosyl-L-homocysteine + 3-Methoxy-4-hydroxyphenylethyleneglycol (R04881, EC 2.1.1.6). Catalysed by catechol O-methyltransferase: 129815036, tomt, comta.

[Modules complete in this genome]
- Thyroid hormone biosynthesis, tyrosine => triiodothyronine/thyroxine (M00043)
- Catecholamine biosynthesis, tyrosine => dopamine => noradrenaline => adrenaline (M00042)
- Tyrosine degradation, tyrosine => homogentisate (M00044)
